Organism: Apteryx mantelli. Proteins placed by automatic annotation (unreviewed entries).

Member: gamma-butyrobetaine dioxygenase (EC 1.14.11.1). Genes: BBOX1 (A0A8B7JXY1)
  4-(trimethylamino)butanoate + 2-oxoglutarate + O2 = carnitine + succinate + CO2 [RHEA:24028]

Pathway: carnitine biosynthesis (amine and polyamine biosynthesis) in Apteryx mantelli.
